Glycogen Synthetase Deficiency (SMP0120835, PW122096)

Organism: Rattus norvegicus
Category: Metabolite Pathway / Disease

Summary:
Glycogen storage disease, also called glycogenosis and dextrinosis, is a rare inborn error of metabolism (IEM) and recessive disorder, which is caused by a defective glycogen synthase. Glycogen synthase catalyzes the conversion of uridine diphosphate glucose into amylose and uridine 5'-diphosphate which amylose is the substrate of 1,4-alpha-glucan-branching enzyme and glycogen debranching enzyme. This disorder is characterized by a large accumulation of glycogen in the liver or muscles. Symptoms of the disorder depends on the type of glycogen storage disease (e.g. GSD I, GSD III, etc.). Treatments are also depend on the type of glycogen storage disease.

Reactions and transport:
1. Transport: D-Maltose [Extracellular Space] => D-Maltose [Cytosol]
2. D-Maltose => 2 α-D-Glucose; catalyst: Sucrase-isomaltase, intestinal (Si); in Cytosol
3. Transport: α-D-Glucose [Extracellular Space] => α-D-Glucose [Cytosol]
4. Adenosine triphosphate + α-D-Glucose => Glucose 6-phosphate + Adenosine diphosphate; catalyst: Glucokinase (Gck); EC 2.7.1.2; in Cytosol
5. 4 α-D-Glucose => Glycogen; catalyst: Sucrase-isomaltase, intestinal (Si); in Extracellular Space
6. Transport: Glycogen [Extracellular Space] => Glycogen [Cytosol]
7. Glycogen => Dextrin; catalyst: Pancreatic alpha-amylase (Amy2a3); EC 3.2.1.1; in Extracellular Space
8. Dextrin => 3 α-D-Glucose; catalyst: Sucrase-isomaltase, intestinal (Si); in Extracellular Space
9. Phosphate + Glycogen => Amylose + Glucose 1-phosphate; catalyst: Glycogen phosphorylase, liver form (Pygl); EC 2.4.1.1; in Cytosol
10. Glucose 1-phosphate + Uridine triphosphate => Pyrophosphate + Uridine diphosphate glucose; catalyst: UTP--glucose-1-phosphate uridylyltransferase (Ugp2); EC 2.7.7.9; in Cytosol
11. 2 NAD + Uridine diphosphate glucose + Water => 2 NADH + Uridine diphosphate glucuronic acid; catalyst: UDP-glucose 6-dehydrogenase (Ugdh); EC 1.1.1.22; in Cytosol
12. Uridine diphosphate glucuronic acid => Isovalerylglucuronide + Uridine 5'-diphosphate; catalyst: UDP-glucuronosyltransferase 2B1 (Ugt2b1); EC 2.4.1.17; in Endoplasmic Reticulum
13. Water + Isovalerylglucuronide => D-Glucuronic acid + Alcohol; catalyst: Beta-glucuronidase (Gusb); EC 3.2.1.31; in Lysosome
14. Uridine diphosphate glucose => Glucose 1-phosphate; catalyst: Phosphoglucomutase-1 (Pgm1); EC 5.4.2.2; in Cell Membrane
15. Glucose 1-phosphate <=> Glucose 6-phosphate; catalyst: Phosphoglucomutase-1 (Pgm1); EC 5.4.2.2; in Cytosol
16. Glucose 1-phosphate + Glyceric acid 1,3-biphosphate => α-D-Glucose 1,6-bisphosphate + 3-Phosphoglyceric acid; catalyst: Phosphoglucomutase 2-like 1 (Pgm2l1); EC 2.7.1.106; in Cytosol
17. Uridine diphosphate glucose => Amylose + Uridine 5'-diphosphate; catalyst: Glycogen [starch] synthase, liver (Gys2); EC 2.4.1.11; in Cytosol
18. Amylose => Glycogen; catalyst: 1,4-alpha-glucan-branching enzyme; EC 2.4.1.18; in Cytosol
19. 4 Amylose => Glycogen + 2 α-D-Glucose; catalyst: Amylo-1, 6-glucosidase, 4-alpha-glucanotransferase (Glycogen debranching enzyme, glycogen storage disease type III) (Predicted), isoform CRA_a (Agl); in Cytosol
20. D-Maltose => 2 α-D-Glucose; catalyst: Amylo-1, 6-glucosidase, 4-alpha-glucanotransferase (Glycogen debranching enzyme, glycogen storage disease type III) (Predicted), isoform CRA_a (Agl); in Cytosol
21. Sucrose + Water => D-Fructose + α-D-Glucose; catalyst: Sucrase-isomaltase, intestinal (Si); in Cytosol
22. Transport: D-Fructose [Extracellular Space] => D-Fructose [Cytosol]
23. D-Fructose + Adenosine triphosphate => Adenosine diphosphate + β-D-Fructose 6-phosphate; catalyst: Hexokinase-2 (Hk2); EC 2.7.1.1; in Cytosol
24. β-D-Fructose 6-phosphate <=> Glucose 6-phosphate; catalyst: Glucose-6-phosphate isomerase (Gpi); EC 5.3.1.9; in Cytosol

Linked pathways:
Glycolysis (SMP0000040) via Glucose 6-phosphate; Gluconeogenesis (SMP0000128) via Glucose 6-phosphate

Proteins:
Sucrase-isomaltase, intestinal (Si, P23739); Phosphoglucomutase 2-like 1 (Pgm2l1, D3Z955); Pancreatic alpha-amylase (Amy2a3, P00689); Glycogen [starch] synthase, liver (Gys2, Q99MF8); 1,4-alpha-glucan-branching enzyme; Amylo-1, 6-glucosidase, 4-alpha-glucanotransferase (Glycogen debranching enzyme, glycogen storage disease type III) (Predicted), isoform CRA_a (Agl, D4AEH9); Hexokinase-2 (Hk2, Q9QWR1); Glucose-6-phosphate isomerase (Gpi, Q6P6V0); Glycogen phosphorylase, liver form (Pygl, P09811); UDP-glucuronosyltransferase 2B1 (Ugt2b1, P09875); Beta-glucuronidase (Gusb, P06760); Phosphoglucomutase-1 (Pgm1, P38652); UTP--glucose-1-phosphate uridylyltransferase (Ugp2, F1LQ84); UDP-glucose 6-dehydrogenase (Ugdh, O70199); Glucokinase (Gck, P17711)

Metabolites:
3-Phosphoglyceric acid; Adenosine diphosphate; Adenosine triphosphate; Alcohol; Amylose; D-Fructose; D-Glucuronic acid; D-Maltose; Dextrin; Glucose 1-phosphate; Glucose 6-phosphate; Glyceric acid 1,3-biphosphate; Glycogen; Isovalerylglucuronide; NAD; NADH; Phosphate; Pyrophosphate; Sucrose; Uridine 5'-diphosphate; Uridine diphosphate glucose; Uridine diphosphate glucuronic acid; Uridine triphosphate; Water; α-D-Glucose; α-D-Glucose 1,6-bisphosphate; β-D-Fructose 6-phosphate

References:
PMID 21032274, PMID 1897984, PMID 7873617, PMID 7622509, PMID 15489334, PMID 19343716, PMID 22673903, PMID 16542652, PMID 2909525, PMID 2396986, PMID 7821806, PMID 2268340, PMID 2400788, PMID 8224913